Pathway: Sulfur relay system - Aeromicrobium chenweiae
KEGG pathway aez04122
Organism: Aeromicrobium chenweiae (Prokaryotes > Bacteria > Actinomycetota > Aeromicrobium)
Projected from a reference pathway through KEGG orthologs, so not all of it need apply to this organism.
Class: Genetic Information Processing > Folding, sorting and degradation

Ubiquitin and ubiquitin-like proteins (Ubls) are signalling messengers that control many cellular functions, such as cell proliferation, apoptosis, and DNA repair. It is suggested that Ub-protein modification evolved from prokaryotic sulfurtransfer systems. Molybdenum cofactor (Moco) and thiamin are sulfur-containing cofactors whose biosynthesis includes a key sulfur transfer step that uses unique sulfur carrier proteins, MoaD and ThiS. Ubiquitin, MoaD, and ThiS are all structurally related proteins whose C-termini are activated through adenylation by homologous E1-like enzymes. s2T biosynthesis may share similar chemistry with Moco and thiamin synthesis. In Saccharomyces cerevisiae, Urm1 and Uba4 function as part of a ubl protein conjugation system, though they have sequence homology to bacterial sulfur-transfer enzymes and the ability to function in sulfur transfer.

## Interactions and regulation (reference wiring, genes placed by orthology)
- Key: -> activation, -| inhibition, => induced expression, =| repressed expression, --- binding, -+- dissociation, ..> indirect effect, -/- lost interaction, ... state change.
- C3E78_12090 [iscS]/C3E78_12095 [iscS] -> C3E78_02630 [TST]/C3E78_08975 [TST]
- C3E78_02550 [moaD]/C3E78_03225 [moaD]/C3E78_04870 [moaD] --- C3E78_13590 [moeZR]
- C3E78_02550 [moaD]/C3E78_03225 [moaD]/C3E78_04870 [moaD] -> C3E78_13530 [MOCS2B]
- C3E78_12090 [iscS]/C3E78_12095 [iscS] -> C3E78_13590 [moeZR]

## Genes
- C3E78_12090: cysteine desulfurase NifS [K04487; EC 2.8.1.7]
- C3E78_12095: cysteine desulfurase [K04487; EC 2.8.1.7]
- C3E78_02630: sulfurtransferase [K01011; EC 2.8.1.1, 2.8.1.2]
- C3E78_08975: sulfurtransferase [K01011; EC 2.8.1.1, 2.8.1.2]
- C3E78_12085: tRNA 2-thiouridine(34) synthase MnmA [K00566; EC 2.8.1.13]
- C3E78_13530: hypothetical protein [K03635; EC 2.8.1.12]
- C3E78_08425: GTP 3',8-cyclase MoaA [K03639; EC 4.1.99.22]
- C3E78_02550: molybdopterin synthase sulfur carrier subunit [K03636]
- C3E78_03225: molybdopterin synthase sulfur carrier subunit [K03636]
- C3E78_04870: molybdopterin synthase sulfur carrier subunit [K03636]
- C3E78_13590: adenylyltransferase/sulfurtransferase MoeZ [K21147; EC 2.7.7.80, 2.7.7.-, 2.8.1.11, 2.8.1.-]
- moaC (C3E78_03590): cyclic pyranopterin monophosphate synthase MoaC [K03637; EC 4.6.1.17]
- cysM (C3E78_04875): cysteine synthase [K21148; EC 2.5.1.113]
- C3E78_04865: peptidase [K21140; EC 3.13.1.6]
